KBase model GCF_000183665.1: D-Glutamine and D-glutamate metabolism
Organism: Candidatus Liberibacter solanacearum CLso-ZC1
3 reactions and 3 genes.
The model file names no subsystems; reactions are grouped by the subsystem or pathway that their identifiers have in BiGG, VMH, KEGG or MetaCyc, so a group may be only a fragment of its pathway.

reaction | equation | compartment | EC | gene rule | PMID
UDP-N-acetylmuramate:L-alanine ligase (ADP-forming) | ATP + L-Alanine + UDP-MurNAc → ADP + Phosphate + H+ + UDP-N-acetylmuramoyl-L-alanine | cytosol | 6.3.2.8 | murC | -
UDP-N-acetylmuramoyl-L-alanine:D-glutamate ligase(ADP-forming) | ATP + D-Glutamate + UDP-N-acetylmuramoyl-L-alanine → ADP + Phosphate + H+ + UDP-N-acetylmuramoyl-L-alanyl-D-glutamate | cytosol | 6.3.2.9 | murD | -
glutamate racemase | L-Glutamate ⇌ D-Glutamate | cytosol | 5.1.1.3 | murI | -